Pathway: Porphyrin metabolism - Thermococcus argininiproducens
KEGG pathway thei00860
Organism: Thermococcus argininiproducens (Prokaryotes > Archaea > Methanobacteriota > Thermococcus)
The steps and any description are KEGG's general ones. This genome's genes are matched to them by orthology.
Class: Metabolism > Metabolism of cofactors and vitamins

Porphyrins are a group of chemical compounds with the backbone ring structure consisting of four linked pyrrole units. Metal complexes of porphyrins, as well as those of corrinoids with the one-carbon shorter ring structure, play important biological roles. They include iron-containing heme, magnesium-containing chlorophyll, nickel-containing coenzyme F430 and cobalt-containing cobamide (such as vitamin B12 coenzyme) as shown in this map.

## Reactions
* Hydrogenobyrinate a,c diamide => Cob(II)yrinate a,c diamide. Hydrogenobyrinate a,c diamide + Cobalt ion + ATP + H2O <=> Cob(II)yrinate a,c diamide + Orthophosphate + ADP + H+ (R05227, EC 6.6.1.2). Catalysed by cobaltochelatase CobN: cobN (K1720_07265).
* L-Glutamate => L-Glutamyl-tRNA(Glu). tRNA(Glu) + L-Glutamate + ATP <=> L-Glutamyl-tRNA(Glu) + Diphosphate + AMP (R05578, EC 6.1.1.17). Catalysed by glutamyl-tRNA synthetase: K1720_05805.
* Cob(II)yrinate a,c diamide => Adenosyl cobyrinate a,c diamide. 2 ATP + 2 Cob(II)yrinate a,c diamide + [Reduced NADPH---hemoprotein reductase] <=> 2 Triphosphate + 2 Adenosyl cobyrinate a,c diamide + [Oxidized NADPH---hemoprotein reductase] (R12184, EC 2.5.1.17). Catalysed by cob(I)alamin adenosyltransferase: K1720_05840; cob(I)alamin adenosyltransferase: cobO (K1720_07700).
* Cob(I)yrinate a,c diamide => Adenosyl cobyrinate a,c diamide. Cob(I)yrinate a,c diamide + ATP <=> Adenosyl cobyrinate a,c diamide + Triphosphate (R05220, EC 2.5.1.17). Catalysed by cob(I)alamin adenosyltransferase: K1720_05840; cob(I)alamin adenosyltransferase: cobO.
* Protoporphyrin => Magnesium protoporphyrin. ATP + Protoporphyrin + Magnesium cation + H2O <=> ADP + Orthophosphate + Magnesium protoporphyrin + 2 H+ (R03877, EC 6.6.1.1). Catalysed by magnesium chelatase subunit D: K1720_07260.
* Cob(I)alamin => Cobamide coenzyme. ATP + Cob(I)alamin <=> Triphosphate + Cobamide coenzyme (R01492, EC 2.5.1.17). Catalysed by cob(I)alamin adenosyltransferase: K1720_05840; cob(I)alamin adenosyltransferase: cobO.
* Cobinamide => Adenosyl cobinamide. ATP + Cobinamide <=> Triphosphate + Adenosyl cobinamide (R07268, EC 2.5.1.17). Catalysed by cob(I)alamin adenosyltransferase: K1720_05840; cob(I)alamin adenosyltransferase: cobO.
